# Carbohydrate metabolism > starch metabolism > granule initiation > initiation factor (MFP1)

Organism: Davidia involucrata
Source: MapMan bin assignment (PLAZA 5.0)

Genes assigned to this bin (2):
- Dinv30514
- Dinv38051

Identifier: 3.2.1.4
Parent bin: Carbohydrate metabolism > starch metabolism > granule initiation
